Fatty acid biosynthesis in Mycolicibacterium canariasense

Class: Lipid metabolism. Proteins placed by automatic annotation (unreviewed entries).

Other members. Genes: acpP (RMCC_4027, A0A100WF58), RMCC_4746 (A0A100WGK7)
